1-deoxy-D-xylulose 5-phosphate biosynthesis in Deferribacter autotrophicus

Class: Metabolic intermediate biosynthesis. Proteins placed by automatic annotation (unreviewed entries).

Sub-pathway: 1-deoxy-D-xylulose 5-phosphate from D-glyceraldehyde 3-phosphate and pyruvate
Step 1 of 1: 1-deoxy-D-xylulose-5-phosphate synthase (EC 2.2.1.7). Genes: dxs (FHQ18_01540, A0A5A8F507)
  D-glyceraldehyde 3-phosphate + pyruvate + H(+) = 1-deoxy-D-xylulose 5-phosphate + CO2 [RHEA:12605]
